Organism: Triticum aestivum
Source: MapMan bin assignment (PLAZA 5.0)

Genes assigned to this bin (6):
- LOC123087362 (5-methyltetrahydropteroyltriglutamate--homocysteine methyltransferase 1)
- LOC123090570 (5-methyltetrahydropteroyltriglutamate--homocysteine methyltransferase 1)
- LOC123095612 (5-methyltetrahydropteroyltriglutamate--homocysteine methyltransferase 1)
- LOC123102066 (5-methyltetrahydropteroyltriglutamate--homocysteine methyltransferase 1)
- LOC123110172 (5-methyltetrahydropteroyltriglutamate--homocysteine methyltransferase 1)
- LOC123119218 (5-methyltetrahydropteroyltriglutamate--homocysteine methyltransferase 1)

MapMan bin: Amino acid metabolism > biosynthesis > aspartate family > aspartate-derived amino acids > methionine > L-homocysteine S-methyltransferase activities > methyl-tetrahydrofolate-dependent methionine synthase
Identifier: 4.1.2.2.6.2.1
Parent bin: Amino acid metabolism > biosynthesis > aspartate family > aspartate-derived amino acids > methionine > L-homocysteine S-methyltransferase activities
